S-adenosyl-L-methionine biosynthesis in Peptoniphilus faecalis

Class: Amino-acid biosynthesis. Proteins placed by automatic annotation (unreviewed entries).

Sub-pathway: S-adenosyl-L-methionine from L-methionine
Step 1 of 1: methionine adenosyltransferase (EC 2.5.1.6). Genes: metK (HKO22_05365, A0A848RHC4)
  L-methionine + ATP + H2O = S-adenosyl-L-methionine + phosphate + diphosphate [RHEA:21080]
